Organism: Homo sapiens

Components:
1. PCDHGA12 (Protocadherin gamma-A12, UniProt O60330)
2. PCDHGB4 (Protocadherin gamma-B4, UniProt Q9UN71)
3. PCDHB14 (Protocadherin beta-14, UniProt Q9Y5E9)
4. PCDHGB7 (Protocadherin gamma-B7, UniProt Q9Y5F8)
5. PCDHGB6 (Protocadherin gamma-B6, UniProt Q9Y5F9)
6. PCDHGB3 (Protocadherin gamma-B3, UniProt Q9Y5G1)
7. PCDHGB2 (Protocadherin gamma-B2, UniProt Q9Y5G2)
8. PCDHGA9 (Protocadherin gamma-A9, UniProt Q9Y5G4)
9. PCDHGA8 (Protocadherin gamma-A8, UniProt Q9Y5G5)
10. PCDHGA7 (Protocadherin gamma-A7, UniProt Q9Y5G6)
11. PCDHGA5 (Protocadherin gamma-A5, UniProt Q9Y5G8)
12. PCDHGA4 (Protocadherin gamma-A4, UniProt Q9Y5G9)
13. PCDHGA3 (Protocadherin gamma-A3, UniProt Q9Y5H0)
14. PCDHGA10 (Protocadherin gamma-A10, UniProt Q9Y5H3)
15. PCDHA9 (Protocadherin alpha-9, UniProt Q9Y5H5)
16. PCDHA3 (Protocadherin alpha-3, UniProt Q9Y5H8)
17. PCDHA11 (Protocadherin alpha-11, UniProt Q9Y5I1)
18. PCDHAC2 (Protocadherin alpha-C2, UniProt Q9Y5I4)

hu.MAP: huMAP3_12589.1
Evidence: machine learning method evidence used in automatic assertion (ECO:0008004)

Complex: Predicted complex PCDHA11-PCDHA3-PCDHA9-PCDHAC2 and others
Complex Portal accession: CPX-17314